A KEGG organism pathway
Organism: Psychrobacter alimentarius (Prokaryotes > Bacteria > other Gammaproteobacteria > Psychrobacter)
Genes are placed on KEGG's reference pathway by orthology. The organism may not use every step.

Reaction sequence 1 (genes listed for only part of it)
Step 1: Pyruvate => (R)-2-Methylmalate. Reaction R07399. No gene is listed for this step.
Step 2: (R)-2-Methylmalate <=> 2-Methylmaleate. (R)-2-Methylmalate <=> 2-Methylmaleate + H2O (R03896, EC 4.2.1.35). Catalysed by 3-isopropylmalate/(R)-2-methylmalate dehydratase large subunit: A3K91_0931; 3-isopropylmalate/(R)-2-methylmalate dehydratase small subunit: A3K91_0932.
Step 3: 2-Methylmaleate <=> D-erythro-3-Methylmalate. 2-Methylmaleate + H2O <=> D-erythro-3-Methylmalate (R03898, EC 4.2.1.35). Catalysed by 3-isopropylmalate/(R)-2-methylmalate dehydratase large subunit: A3K91_0931; 3-isopropylmalate/(R)-2-methylmalate dehydratase small subunit: A3K91_0932.
Step 4: D-erythro-3-Methylmalate <=> 2-Oxobutanoate. 2-Oxobutanoate + CO2 + NADH + H+ <=> D-erythro-3-Methylmalate + NAD+ (R00994, EC 1.1.1.85). Catalysed by 3-isopropylmalate dehydrogenase: A3K91_0934.

Further reactions
Pyruvate => (S)-2-Acetolactate. (S)-2-Acetolactate + CO2 <=> 2 Pyruvate (R00226, EC 2.2.1.6). Catalysed by acetolactate synthase I/II/III large subunit: A3K91_1622, A3K91_0605; acetolactate synthase I/III small subunit: A3K91_0606.
Itaconate <=> Itaconyl-CoA. ATP + Itaconate + CoA <=> ADP + Orthophosphate + Itaconyl-CoA (R02404, EC 6.2.1.5). Catalysed by succinyl-CoA synthetase alpha subunit: A3K91_0135; succinyl-CoA synthetase beta subunit: A3K91_0134.
(3S)-Citramalyl-CoA <=> Pyruvate. (3S)-Citramalyl-CoA <=> Acetyl-CoA + Pyruvate (R00237, EC 4.1.3.25). Catalysed by (S)-citramalyl-CoA lyase: A3K91_1706.

The pathway described above: C5-Branched dibasic acid metabolism - Psychrobacter alimentarius
KEGG pathway pali00660
Class: Metabolism > Carbohydrate metabolism
